Cornified envelope formation - Phaeoacremonium minimum
KEGG pathway tmn04382
Organism: Phaeoacremonium minimum (Eukaryotes > Fungi > Ascomycetes > Sordariomycetes)
Genes are placed on KEGG's reference pathway by orthology. The organism may not use every step.
Class: Organismal Systems > Development and regeneration

Genes:
  UCRPA7_2149: putative fatty acid transporter protein [K08745; EC 6.2.1.-]
  UCRPA7_2534: putative serine palmitoyltransferase 1 protein [K00654; EC 2.3.1.50]
  UCRPA7_8325: putative serine palmitoyltransferase 2 protein [K00654; EC 2.3.1.50]
  UCRPA7_5310: putative 3-ketodihydrosphingosine reductase tsc10 protein [K04708; EC 1.1.1.102]
  UCRPA7_3529: putative ceramide glucosyltransferase protein [K00720; EC 2.4.1.80]
  UCRPA7_1749: putative epoxide hydrolase protein [K08726; EC 3.3.2.10, 3.1.3.76]
  UCRPA7_3026: putative serine threonine-protein phosphatase pp2a catalytic subunit protein [K04382; EC 3.1.3.16]
  UCRPA7_6442: putative protein phosphatase pp2a regulatory subunit a protein [K03456]
  UCRPA7_6543: putative protein phosphatase pp2a regulatory subunit b protein [K04354]
  UCRPA7_3032: putative serine threonine protein phosphatase 2a protein [K11584]
  UCRPA7_2847: putative bleomycin hydrolase protein [K01372; EC 3.4.22.40]
